EMBL GEMs Mycoplasma mobile 163K: Methionine Metabolism
Organism: Mycoplasma mobile 163K
8 reactions and 5 genes.
The model file names no subsystems; reactions are grouped by the subsystem or pathway that their identifiers have in BiGG, VMH, KEGG or MetaCyc, so a group may be only a fragment of its pathway.

- S-Adenosyl-L-homocysteine + H2O <-> Adenosine + L-Homocysteine in the cytosol. Adenosylhomocysteinase (EC 3.3.1.1), no gene assigned.
- 5-Methyltetrahydrofolate + L-Homocysteine -> H+ + L-Methionine + 5,6,7,8-Tetrahydrofolate in the cytosol. Methionine synthase (EC 2.1.1.13), no gene assigned.
- ATP + H2O + L-Methionine -> S-Adenosyl-L-methionine + Phosphate + Diphosphate in the cytosol. Methionine adenosyltransferase (EC 2.5.1.6), encoded by WP_011264829.1.
- Hydrogen peroxide + L-Methionine -> H2O + L-Methionine Sulfoxide in the cytosol. Methionine oxidation (spontaneous), spontaneous (no gene).
- L-Methionine Sulfoxide + Reduced thioredoxin -> H2O + L-Methionine + Oxidized thioredoxin in the cytosol. L-methionine-S-oxide reductase (EC 1.8.4.14), encoded by WP_011264752.1 or WP_011265015.1 or (WP_011265015.1 and WP_011265091.1).
- Hydrogen peroxide + L-Methionine -> H2O + L-methionine-R-sulfoxide in the cytosol. Methionine oxidation 2 (spontaneous), spontaneous (no gene).
- L-methionine-R-sulfoxide + Reduced thioredoxin -> H2O + L-Methionine + Oxidized thioredoxin in the cytosol. L-methionine-R-sulfoxide reductase (EC 1.8.4.14), encoded by WP_011264752.1.
- S-Adenosyl-L-homocysteine + H2O -> Adenine + S-Ribosyl-L-homocysteine in the cytosol. S-adenosylhomocysteine nucleosidase (EC 3.2.2.9), encoded by WP_011264797.1.

Genes: WP_011264797.1, WP_011264829.1, WP_011264752.1, WP_011265015.1, WP_011265091.1